A KEGG organism pathway
Organism: Myotis yumanensis (Yuma myotis) (Eukaryotes > Animals > Mammals > Chiroptera)
Derived from the reference map by orthology, which does not show that the pathway is active here.

## Reaction sequence 1
(1) Lactosylceramide => Lc3Cer. UDP-N-acetyl-D-glucosamine + Lactosylceramide <=> UDP + Lc3Cer (R05971, EC 2.4.1.206). Catalysed by beta-1,3-N-acetylglucosaminyltransferase 5: B3GNT5 (139004063).
(2) Lc3Cer => Lc4Cer. UDP-D-galactose + Lc3Cer <=> UDP + Lc4Cer (R06006, EC 2.4.1.86). Catalysed by beta-1,3-galactosyltransferase 5: B3GALT5 (139004282); beta-1,3-galactosyltransferase 1: B3GALT1 (139015262); beta-1,3-galactosyltransferase 2: B3GALT2 (138999197).

## Further reactions
* Lc3Cer => Paragloboside. UDP-D-galactose + Lc3Cer <=> UDP + Paragloboside (R05977, EC 2.4.1.275, 2.4.1.-). Catalysed by beta-1,4-galactosyltransferase 1: B4GALT1 (139021120); beta-1,4-galactosyltransferase 2: B4GALT2 (139003278); beta-1,4-galactosyltransferase 3: B4GALT3 (138996443), 139000333; beta-1,4-galactosyltransferase 4: B4GALT4 (139003861).
* Lc4Cer => 3'-isoLM1. CMP-N-acetylneuraminate + Lc4Cer <=> CMP + 3'-isoLM1 (R06153, EC 2.4.3.6). Catalysed by N-acetyllactosaminide alpha-2,3-sialyltransferase (sialyltransferase 6): ST3GAL3 (139003282); beta-galactoside alpha-2,3-sialyltransferase (sialyltransferase 4C): ST3GAL4 (138997566).
* Lc4Cer => IV2Fuc-Lc4Cer. GDP-L-fucose + Lc4Cer <=> GDP + IV2Fuc-Lc4Cer (R06156, EC 2.4.1.69). Catalysed by galactoside 2-L-fucosyltransferase 1/2: 138999810, 138999816, FUT1 (138999901).
* IV2Fuc-Lc4Cer => Type IA glycolipid. UDP-N-acetyl-D-galactosamine + IV2Fuc-Lc4Cer <=> UDP + Type IA glycolipid (R06167, EC 2.4.1.40). Catalysed by histo-blood group ABO system transferase: ABO (139020652), 139020653.
* IV2Fuc-Lc4Cer => Type IB glycolipid. UDP-D-galactose + IV2Fuc-Lc4Cer <=> UDP + Type IB glycolipid (R06168, EC 2.4.1.37). Catalysed by histo-blood group ABO system transferase: ABO, 139020653.
* Lc4Cer => (Gal)3 (Glc)1 (GlcNAc)1 (Cer)1. UDP-D-galactose + Lc4Cer <=> UDP + G00038 (R06169, EC 2.4.1.87). Catalysed by N-acetyllactosaminide 3-alpha-galactosyltransferase: GGTA1 (139020831).
* (Gal)3 (Glc)1 (GlcNAc)1 (Cer)1 => Type IB glycolipid. GDP-L-fucose + G00038 <=> GDP + Type IB glycolipid (R06170, EC 2.4.1.69). Catalysed by galactoside 2-L-fucosyltransferase 1/2: 138999810, 138999816, FUT1.
* Paragloboside => nLc5Cer. UDP-N-acetyl-D-glucosamine + Paragloboside <=> UDP + nLc5Cer (R05975, EC 2.4.1.149). Catalysed by N-acetyllactosaminide beta-1,3-N-acetylglucosaminyltransferase: B3GNT2 (139019934).
* nLc5Cer => nLc6Cer. UDP-D-galactose + nLc5Cer <=> UDP + nLc6Cer (R06033, EC 2.4.1.-). Catalysed by beta-1,4-galactosyltransferase 1: B4GALT1; beta-1,4-galactosyltransferase 3: B4GALT3, 139000333; beta-1,4-galactosyltransferase 4: B4GALT4.
* nLc6Cer => nLc7Cer. UDP-N-acetyl-D-glucosamine + nLc6Cer <=> UDP + nLc7Cer (R05974, EC 2.4.1.149). Catalysed by N-acetyllactosaminide beta-1,3-N-acetylglucosaminyltransferase: B3GNT2.
* nLc6Cer => VI2Fuc-nLc6. GDP-L-fucose + nLc6Cer <=> GDP + VI2Fuc-nLc6 (R06035, EC 2.4.1.69). Catalysed by galactoside 2-L-fucosyltransferase 1/2: 138999810, 138999816, FUT1.
* VI2Fuc-nLc6 => (Gal)3 (Glc)1 (GlcNAc)2 (LFuc)2 (Cer)1. GDP-L-fucose + VI2Fuc-nLc6 <=> GDP + G00081 (R06076, EC 2.4.1.152). Catalysed by 4-galactosyl-N-acetylglucosaminide 3-alpha-L-fucosyltransferase: FUT9 (139013116).
* (Gal)3 (Glc)1 (GlcNAc)2 (LFuc)2 (Cer)1 => Trifucosyl Lewis y. GDP-L-fucose + G00081 <=> GDP + Trifucosyl Lewis y (R06227, EC 2.4.1.152). Catalysed by 4-galactosyl-N-acetylglucosaminide 3-alpha-L-fucosyltransferase: FUT9.
* VI2Fuc-nLc6 => (Gal)4 (Glc)1 (GlcNAc)2 (LFuc)1 (Cer)1. UDP-D-galactose + VI2Fuc-nLc6 <=> UDP + G00083 (R06190, EC 2.4.1.37). Catalysed by histo-blood group ABO system transferase: ABO, 139020653.
* VI2Fuc-nLc6 => (Gal)3 (GalNAc)1 (Glc)1 (GlcNAc)2 (LFuc)1 (Cer)1. UDP-N-acetyl-D-galactosamine + VI2Fuc-nLc6 <=> UDP + G00072 (R06193, EC 2.4.1.40). Catalysed by histo-blood group ABO system transferase: ABO, 139020653.
* nLc6Cer => VI3NeuAc-nLc6Cer. CMP-N-acetylneuraminate + nLc6Cer <=> CMP + VI3NeuAc-nLc6Cer (R06037, EC 2.4.3.6). Catalysed by N-acetyllactosaminide alpha-2,3-sialyltransferase (sialyltransferase 10): ST3GAL6 (139003806).
* nLc6Cer => V3Fuc-nLc6Cer. GDP-L-fucose + nLc6Cer <=> GDP + V3Fuc-nLc6Cer (R06038, EC 2.4.1.152). Catalysed by 4-galactosyl-N-acetylglucosaminide 3-alpha-L-fucosyltransferase: FUT9.
* V3Fuc-nLc6Cer => V3Fuc,III3Fuc-nLc6Cer. GDP-L-fucose + V3Fuc-nLc6Cer <=> GDP + V3Fuc,III3Fuc-nLc6Cer (R06221, EC 2.4.1.152). Catalysed by 4-galactosyl-N-acetylglucosaminide 3-alpha-L-fucosyltransferase: FUT9.
* nLc6Cer => (Gal)3 (Glc)1 (GlcNAc)3 (Cer)1. UDP-N-acetyl-D-glucosamine + nLc6Cer <=> UDP + G00077 (R06189, EC 2.4.1.150). Catalysed by N-acetyllactosaminide beta-1,6-N-acetylglucosaminyltransferase: GCNT2 (139003633).
* nLc6Cer => III3Fuc-nLc6Cer. GDP-L-fucose + nLc6Cer <=> GDP + III3Fuc-nLc6Cer (R06230, EC 2.4.1.152). Catalysed by 4-galactosyl-N-acetylglucosaminide 3-alpha-L-fucosyltransferase: FUT9.
* Paragloboside => IV3Gala-nLc4-Cer. UDP-D-galactose + Paragloboside <=> UDP + IV3Gala-nLc4-Cer (R05978, EC 2.4.1.87). Catalysed by N-acetyllactosaminide 3-alpha-galactosyltransferase: GGTA1.
* IV3Gala-nLc4-Cer => Type II B antigen. GDP-L-fucose + IV3Gala-nLc4-Cer <=> GDP + Type II B antigen (R06027, EC 2.4.1.-). Catalysed by galactoside 2-L-fucosyltransferase 1/2: 138999810, 138999816, FUT1.
* Paragloboside => IV2Fuc-nLc4Cer. GDP-L-fucose + Paragloboside <=> GDP + IV2Fuc-nLc4Cer (R06024, EC 2.4.1.69). Catalysed by galactoside 2-L-fucosyltransferase 1/2: 138999810, 138999816, FUT1.
* IV2Fuc-nLc4Cer => Type II B antigen. UDP-D-galactose + IV2Fuc-nLc4Cer <=> UDP + Type II B antigen (R06029, EC 2.4.1.37). Catalysed by histo-blood group ABO system transferase: ABO, 139020653.
* IV2Fuc-nLc4Cer => III3,IV2Fuc-nLc4Cer. GDP-L-fucose + IV2Fuc-nLc4Cer <=> GDP + III3,IV2Fuc-nLc4Cer (R06095, EC 2.4.1.152). Catalysed by 4-galactosyl-N-acetylglucosaminide 3-alpha-L-fucosyltransferase: FUT9.
* IV2Fuc-nLc4Cer => Type II A antigen. UDP-N-acetyl-D-galactosamine + IV2Fuc-nLc4Cer <=> UDP + Type II A antigen (R06187, EC 2.4.1.40). Catalysed by histo-blood group ABO system transferase: ABO, 139020653.
* Paragloboside => III3Fuc-nLc4Cer. GDP-L-fucose + Paragloboside <=> GDP + III3Fuc-nLc4Cer (R06025, EC 2.4.1.152). Catalysed by 4-galactosyl-N-acetylglucosaminide 3-alpha-L-fucosyltransferase: FUT9.
* Paragloboside => Sialyl-3-paragloboside. CMP-N-acetylneuraminate + Paragloboside <=> CMP + Sialyl-3-paragloboside (R06026, EC 2.4.3.6). Catalysed by N-acetyllactosaminide alpha-2,3-sialyltransferase (sialyltransferase 10): ST3GAL6.
* Sialyl-3-paragloboside => 3',8'-LD1. CMP-N-acetylneuraminate + Sialyl-3-paragloboside <=> CMP + 3',8'-LD1 (R06032, EC 2.4.3.8). Catalysed by alpha-N-acetylneuraminate alpha-2,8-sialyltransferase (sialyltransferase 8A): ST8SIA1 (139007277).
* Sialyl-3-paragloboside => IV3NeuAc,III3Fuc-nLc4Cer. GDP-L-fucose + Sialyl-3-paragloboside <=> GDP + IV3NeuAc,III3Fuc-nLc4Cer (R06075, EC 2.4.1.-). Catalysed by galactoside alpha-1,3-fucosyltransferase 7: FUT7 (139020935).
* Sialyl-3-paragloboside => IV4GalNAcb-SPG ganglioside. Sialyl-3-paragloboside + UDP-N-acetyl-D-galactosamine <=> IV4GalNAcb-SPG ganglioside + UDP (R13169, EC 2.4.1.165). Catalysed by beta-1,4-N-acetylgalactosaminyltransferase 2: B4GALNT2 (138994109).
* Paragloboside => IV4Gala-nLc4-Cer. UDP-D-galactose + Paragloboside <=> UDP + IV4Gala-nLc4-Cer (R11375, EC 2.4.1.228). Catalysed by lactosylceramide 4-alpha-galactosyltransferase: A4GALT (139007634).
* Paragloboside => PX2. UDP-N-acetyl-D-galactosamine + Paragloboside <=> UDP + PX2 (R11378, EC 2.4.1.79). Catalysed by galactosylgalactosylglucosylceramide beta-D-acetylgalactosaminyltransferase: 138994240, B3GALNT1 (139004133).
* Gal-TypeIIA glycolipid => Type IIIH glycolipid. GDP-L-fucose + Gal-TypeIIA glycolipid <=> GDP + Type IIIH glycolipid (R06031, EC 2.4.1.69). Catalysed by galactoside 2-L-fucosyltransferase 1/2: 138999810, 138999816, FUT1.
* Type IIIH glycolipid => Type IIIA glycolipid. UDP-N-acetyl-D-galactosamine + Type IIIH glycolipid <=> UDP + Type IIIA glycolipid (R06197, EC 2.4.1.40). Catalysed by histo-blood group ABO system transferase: ABO, 139020653.
* nLc8Cer => (Gal)4 (Glc)1 (GlcNAc)3 (LFuc)1 (Cer)1. GDP-L-fucose + nLc8Cer <=> GDP + G00084 (R06039, EC 2.4.1.152). Catalysed by 4-galactosyl-N-acetylglucosaminide 3-alpha-L-fucosyltransferase: FUT9.
* (Gal)4 (Glc)1 (GlcNAc)3 (LFuc)1 (Cer)1 => (Gal)4 (Glc)1 (GlcNAc)3 (LFuc)2 (Cer)1. GDP-L-fucose + G00084 <=> GDP + G00085 (R06222, EC 2.4.1.152). Catalysed by 4-galactosyl-N-acetylglucosaminide 3-alpha-L-fucosyltransferase: FUT9.
* (Gal)4 (Glc)1 (GlcNAc)3 (LFuc)2 (Cer)1 => (Gal)4 (Glc)1 (GlcNAc)3 (LFuc)3 (Cer)1. GDP-L-fucose + G00085 <=> GDP + G00086 (R06224, EC 2.4.1.152). Catalysed by 4-galactosyl-N-acetylglucosaminide 3-alpha-L-fucosyltransferase: FUT9.
* (Gal)4 (GalNAc)1 (Glc)1 (GlcNAc)2 (LFuc)1 (Cer)1 => (Gal)4 (GalNAc)1 (Glc)1 (GlcNAc)2 (LFuc)2 (Cer)1. GDP-L-fucose + G00073 <=> GDP + G00074 (R06041, EC 2.4.1.69). Catalysed by galactoside 2-L-fucosyltransferase 1/2: 138999810, 138999816, FUT1.
* (Gal)4 (GalNAc)1 (Glc)1 (GlcNAc)2 (LFuc)2 (Cer)1 => Type IIIAb. UDP-N-acetyl-D-galactosamine + G00074 <=> UDP + Type IIIAb (R06191, EC 2.4.1.40). Catalysed by histo-blood group ABO system transferase: ABO, 139020653.
* GDP-L-fucose + iso-nLc8Cer <=> GDP + Monofucosyllactoisooctaosylceramide (R06085, EC 2.4.1.69). Catalysed by galactoside 2-L-fucosyltransferase 1/2: 138999810, 138999816, FUT1.
* GDP-L-fucose + Monofucosyllactoisooctaosylceramide <=> GDP + G00079 (R06086, EC 2.4.1.69). Catalysed by galactoside 2-L-fucosyltransferase 1/2: 138999810, 138999816, FUT1.
* GDP-L-fucose + iso-nLc8Cer <=> GDP + Monofucosyllactoisooctaosylceramide (R06089, EC 2.4.1.69). Catalysed by galactoside 2-L-fucosyltransferase 1/2: 138999810, 138999816, FUT1.
* GDP-L-fucose + Monofucosyllactoisooctaosylceramide <=> GDP + G00079 (R06090, EC 2.4.1.69). Catalysed by galactoside 2-L-fucosyltransferase 1/2: 138999810, 138999816, FUT1.

Name of this pathway: Glycosphingolipid biosynthesis - lacto and neolacto series - Myotis yumanensis (Yuma myotis)
KEGG pathway myum00601
Class: Metabolism > Glycan biosynthesis and metabolism

## Modules complete in this genome
* Glycosphingolipid biosynthesis, lacto-series, LacCer => Lc4Cer (M00070)
* Glycosphingolipid biosynthesis, neolacto-series, LacCer => nLc4Cer (M00071)
